A KEGG organism pathway
Organism: Oryzomicrobium terrae (Prokaryotes > Bacteria > Betaproteobacteria > Oryzomicrobium)
Projected from a reference pathway through KEGG orthologs, so not all of it need apply to this organism.
Only part of this genome's gene assignments is listed here.

[Reaction sequence 1]
1. Acetyl-CoA <=> Acetyl phosphate. Acetyl-CoA + Orthophosphate <=> CoA + Acetyl phosphate (R00230, EC 2.3.1.8). Catalysed by phosphate acetyltransferase: pta (OTERR_19750).
2. Acetyl phosphate <=> Acetate. ATP + Acetate <=> ADP + Acetyl phosphate (R00315, EC 2.7.2.1). Catalysed by acetate kinase: ackA (OTERR_19760).

[Reaction sequence 2 (genes listed for only part of it)]
1. Acetyl-CoA => Pyruvate. Reaction R01196 or R10866.
2. Pyruvate => Phosphoenolpyruvate. ATP + Pyruvate + H2O <=> AMP + Phosphoenolpyruvate + Orthophosphate (R00199, EC 2.7.9.2). Catalysed by pyruvate, water dikinase: pps (OTERR_15650).
3. Phosphoenolpyruvate => Oxaloacetate. Orthophosphate + Oxaloacetate <=> H2O + Phosphoenolpyruvate + CO2 (R00345, EC 4.1.1.31). Catalysed by phosphoenolpyruvate carboxylase: ppc (OTERR_05790).
4. Oxaloacetate => (S)-Malate. (S)-Malate + NAD+ <=> Oxaloacetate + NADH + H+ (R00342, EC 1.1.1.37). Catalysed by malate dehydrogenase: mdh (OTERR_14420).
5. (S)-Malate <=> Fumarate. (S)-Malate <=> Fumarate + H2O (R01082, EC 4.2.1.2). Catalysed by fumarate hydratase, class I: fumA (OTERR_19280); fumarate hydratase, class II: fumC (OTERR_22180).
6. Fumarate <=> Succinate. Quinone + Succinate <=> Hydroquinone + Fumarate (R02164, EC 1.3.5.1). Catalysed by succinate dehydrogenase flavoprotein subunit: sdhA (OTERR_14460); succinate dehydrogenase iron-sulfur subunit: sdhB (OTERR_14470); succinate dehydrogenase cytochrome b subunit: sdhC (OTERR_14440); succinate dehydrogenase membrane anchor subunit: sdhD (OTERR_14450).
7. Succinate => Succinyl-CoA. ATP + Succinate + CoA <=> ADP + Orthophosphate + Succinyl-CoA (R00405, EC 6.2.1.5). Catalysed by succinyl-CoA synthetase alpha subunit: sucD (OTERR_24060); succinyl-CoA synthetase beta subunit: sucC (OTERR_24070).
8. Succinyl-CoA => 2-Oxoglutarate. Reaction R01197.
9. 2-Oxoglutarate => Isocitrate. Isocitrate + NADP+ <=> 2-Oxoglutarate + CO2 + NADPH + H+ (R00267, EC 1.1.1.42). Catalysed by isocitrate dehydrogenase: idh (OTERR_22550), icd (OTERR_22560).
10. Isocitrate => cis-Aconitate. Isocitrate <=> cis-Aconitate + H2O (R01900, EC 4.2.1.3). Catalysed by aconitate hydratase: acnA (OTERR_14360); aconitate hydratase 2 / 2-methylisocitrate dehydratase: acnB (OTERR_14370).
11. cis-Aconitate => Citrate. Citrate <=> cis-Aconitate + H2O (R01325, EC 4.2.1.3). Catalysed by aconitate hydratase: acnA; aconitate hydratase 2 / 2-methylisocitrate dehydratase: acnB.
12. Citrate => (3S)-Citryl-CoA. Reaction R01322.
13. (3S)-Citryl-CoA => Oxaloacetate + Acetyl-CoA. Reaction R00354.

[Further reactions]
  Acetyl-CoA => Malonyl-CoA. ATP + Acetyl-CoA + HCO3- <=> ADP + Orthophosphate + Malonyl-CoA (R00742, EC 6.4.1.2). Catalysed by acetyl-CoA carboxylase, biotin carboxylase subunit: accC (OTERR_03580); acetyl-CoA carboxylase carboxyl transferase subunit alpha: accA (OTERR_18960); acetyl-CoA carboxylase carboxyl transferase subunit beta: accD (OTERR_10390); acetyl-CoA carboxylase biotin carboxyl carrier protein: accB (OTERR_03590).
  (R)-Methylmalonyl-CoA <=> Succinyl-CoA (R00833, EC 5.4.99.2). Catalysed by methylmalonyl-CoA mutase: mutB (OTERR_29420).
  3-Methylfumaryl-CoA => (3S)-Citramalyl-CoA. 3-Methylfumaryl-CoA + H2O <=> (3S)-Citramalyl-CoA (R09282, EC 4.2.1.153). Catalysed by 3-methylfumaryl-CoA hydratase: meh (OTERR_27840).
  Acetoacetyl-CoA => Acetyl-CoA. 2 Acetyl-CoA <=> CoA + Acetoacetyl-CoA (R00238, EC 2.3.1.9). Catalysed by acetyl-CoA C-acetyltransferase: atoB (OTERR_01840), atoB (OTERR_20790), fadA (OTERR_26570).
  10-Formyltetrahydrofolate => 5,10-Methenyltetrahydrofolate. 5,10-Methenyltetrahydrofolate + H2O <=> 10-Formyltetrahydrofolate + H+ (R01655, EC 3.5.4.9). Catalysed by methylenetetrahydrofolate dehydrogenase (NADP+) / methenyltetrahydrofolate cyclohydrolase: folD (OTERR_25640).
  5,10-Methenyltetrahydrofolate => 5,10-Methylenetetrahydrofolate. 5,10-Methylenetetrahydrofolate + NADP+ <=> 5,10-Methenyltetrahydrofolate + NADPH (R01220, EC 1.5.1.5). Catalysed by methylenetetrahydrofolate dehydrogenase (NADP+) / methenyltetrahydrofolate cyclohydrolase: folD.
  5,10-Methylenetetrahydrofolate => 5-Methyltetrahydrofolate. 5-Methyltetrahydrofolate + NAD+ <=> 5,10-Methylenetetrahydrofolate + NADH + H+ (R07168, EC 1.5.1.54). Catalysed by methylenetetrahydrofolate reductase (NADH): metF (OTERR_02850).
  Acetate => Acetyl-CoA. ATP + Acetate + CoA <=> AMP + Diphosphate + Acetyl-CoA (R00235, EC 6.2.1.1). Catalysed by acetyl-CoA synthetase: ascB (OTERR_16280), acsB (OTERR_19260).

This pathway is Carbon fixation pathways in prokaryotes - Oryzomicrobium terrae.
KEGG pathway otr00720
Class: Metabolism > Energy metabolism

[Modules complete in this genome]
  Phosphate acetyltransferase-acetate kinase pathway, acetyl-CoA => acetate (M00579)
